IMP biosynthesis via de novo pathway in Mycobacterium simulans

Class: Purine metabolism. Proteins placed by automatic annotation (unreviewed entries).

Sub-pathway: IMP from 5-formamido-1-(5-phospho-D-ribosyl)imidazole-4-carboxamide
Step 1 of 1: IMP cyclohydrolase (EC 3.5.4.10); phosphoribosylaminoimidazolecarboxamide formyltransferase (EC 2.1.2.3). Genes: purH (MSIMFB_04339, A0A7Z7INH6)
  IMP + H2O = 5-formamido-1-(5-phospho-D-ribosyl)imidazole-4-carboxamide [RHEA:18445]
  (6R)-10-formyltetrahydrofolate + 5-amino-1-(5-phospho-beta-D-ribosyl)imidazole-4-carboxamide = 5-formamido-1-(5-phospho-D-ribosyl)imidazole-4-carboxamide + (6S)-5,6,7,8-tetrahydrofolate [RHEA:22192]

Sub-pathway: N(1)-(5-phospho-D-ribosyl)glycinamide from 5-phospho-alpha-D-ribose 1-diphosphate
Step 1 of 2: amidophosphoribosyltransferase (EC 2.4.2.14). Genes: purF (MSIMFB_04807, A0A7Z7IRU5)
  5-phospho-beta-D-ribosylamine + L-glutamate + diphosphate = 5-phospho-alpha-D-ribose 1-diphosphate + L-glutamine + H2O [RHEA:14905]
Step 2 of 2: phosphoribosylamine--glycine ligase (EC 6.3.4.13). Genes: purD (MSIMFB_04858, A0A7Z7IRI0)
  5-phospho-beta-D-ribosylamine + glycine + ATP = N(1)-(5-phospho-beta-D-ribosyl)glycinamide + ADP + phosphate + H(+) [RHEA:17453]

Sub-pathway: N(2)-formyl-N(1)-(5-phospho-D-ribosyl)glycinamide from N(1)-(5-phospho-D-ribosyl)glycinamide (10-formyl THF route)
Step 1 of 1: phosphoribosylglycinamide formyltransferase 1 (EC 2.1.2.2). Genes: purN (MSIMFB_04340, A0A7Z7ING8)
  N(1)-(5-phospho-beta-D-ribosyl)glycinamide + (6R)-10-formyltetrahydrofolate = N(2)-formyl-N(1)-(5-phospho-beta-D-ribosyl)glycinamide + (6S)-5,6,7,8-tetrahydrofolate + H(+) [RHEA:15053]

Sub-pathway: 5-amino-1-(5-phospho-D-ribosyl)imidazole from N(2)-formyl-N(1)-(5-phospho-D-ribosyl)glycinamide
Step 1 of 2: phosphoribosylformylglycinamidine synthase (EC 6.3.5.3). Genes: purS (MSIMFB_04829, A0A7Z7IQE3), purL (MSIMFB_04813, A0A7Z7IRE6)
  N(2)-formyl-N(1)-(5-phospho-beta-D-ribosyl)glycinamide + L-glutamine + ATP + H2O = 2-formamido-N(1)-(5-O-phospho-beta-D-ribosyl)acetamidine + L-glutamate + ADP + phosphate + H(+) [RHEA:17129]
Step 1 of 2: phosphoribosylformylglycinamidine synthase (EC 6.3.5.3); glutaminase (EC 3.5.1.2). Genes: purQ (MSIMFB_04828, A0A7Z7IRF5)
  N(2)-formyl-N(1)-(5-phospho-beta-D-ribosyl)glycinamide + L-glutamine + ATP + H2O = 2-formamido-N(1)-(5-O-phospho-beta-D-ribosyl)acetamidine + L-glutamate + ADP + phosphate + H(+) [RHEA:17129]
  L-glutamine + H2O = L-glutamate + NH4(+) [RHEA:15889]
Step 2 of 2: phosphoribosylformylglycinamidine cyclo-ligase (EC 6.3.3.1). Genes: purM (MSIMFB_04806, A0A7Z7IPB1)
  2-formamido-N(1)-(5-O-phospho-beta-D-ribosyl)acetamidine + ATP = 5-amino-1-(5-phospho-beta-D-ribosyl)imidazole + ADP + phosphate + H(+) [RHEA:23032]

Sub-pathway: 5-amino-1-(5-phospho-D-ribosyl)imidazole-4-carboxylate from 5-amino-1-(5-phospho-D-ribosyl)imidazole (N5-CAIR route)
Step 1 of 2: 5-(carboxyamino)imidazole ribonucleotide synthase (EC 6.3.4.18). Genes: purK (MSIMFB_01254, A0A7Z7IJZ4)
  5-amino-1-(5-phospho-beta-D-ribosyl)imidazole + hydrogencarbonate + ATP = 5-carboxyamino-1-(5-phospho-D-ribosyl)imidazole + ADP + phosphate + 2 H(+) [RHEA:19317]
Step 2 of 2: 5-(carboxyamino)imidazole ribonucleotide mutase (EC 5.4.99.18). Genes: purE (MSIMFB_01255, A0A7Z7IJE0)
  5-carboxyamino-1-(5-phospho-D-ribosyl)imidazole + H(+) = 5-amino-1-(5-phospho-D-ribosyl)imidazole-4-carboxylate [RHEA:13193]

Sub-pathway: 5-amino-1-(5-phospho-D-ribosyl)imidazole-4-carboxamide from 5-amino-1-(5-phospho-D-ribosyl)imidazole-4-carboxylate
Step 1 of 2: phosphoribosylaminoimidazolesuccinocarboxamide synthase (EC 6.3.2.6). Genes: purC (MSIMFB_04841, A0A7Z7IRR1)
  5-amino-1-(5-phospho-D-ribosyl)imidazole-4-carboxylate + L-aspartate + ATP = (2S)-2-[5-amino-1-(5-phospho-beta-D-ribosyl)imidazole-4-carboxamido]succinate + ADP + phosphate + 2 H(+) [RHEA:22628]
Step 2 of 2: adenylosuccinate lyase (EC 4.3.2.2). Genes: purB (MSIMFB_04846, A0A7Z7NC25)
  N(6)-(1,2-dicarboxyethyl)-AMP = fumarate + AMP [RHEA:16853]
  (2S)-2-[5-amino-1-(5-phospho-beta-D-ribosyl)imidazole-4-carboxamido]succinate = 5-amino-1-(5-phospho-beta-D-ribosyl)imidazole-4-carboxamide + fumarate [RHEA:23920]

Sub-pathway: formate from 10-formyl-5,6,7,8-tetrahydrofolate
Step 1 of 1: formyltetrahydrofolate deformylase (EC 3.5.1.10). Genes: purU (MSIMFB_01827, A0A7Z7IIX7)
  (6R)-10-formyltetrahydrofolate + H2O = (6S)-5,6,7,8-tetrahydrofolate + formate + H(+) [RHEA:19833]
